UMP biosynthesis via salvage pathway in Vineibacter terrae

Class: Pyrimidine metabolism. Proteins placed by automatic annotation (unreviewed entries).

Sub-pathway: UMP from uracil
Step 1 of 1: uracil phosphoribosyltransferase (EC 2.4.2.9). Genes: upp (FHP25_24595, A0A5C8PGC8)
  UMP + diphosphate = 5-phospho-alpha-D-ribose 1-diphosphate + uracil [RHEA:13017]
